# Cellular respiration > oxidative phosphorylation > cytochrome c reductase complex > component cytochrome b

Organism: Zea mays
Source: MapMan bin assignment (PLAZA 5.0)

Genes assigned to this bin (1):
- cob

Identifier: 2.4.3.1
Parent bin: Cellular respiration > oxidative phosphorylation > cytochrome c reductase complex
